EMBL GEMs Corynebacterium resistens DSM 45100, a genome-scale metabolic model of Corynebacterium resistens DSM 45100: subsystems with one or two reactions
The model file names no subsystems; reactions are grouped by the subsystem or pathway that their identifiers have in BiGG, VMH, KEGG or MetaCyc, so a group may be only a fragment of its pathway.

- Succinyl-CoA + 3-Oxoadipate → 3-Oxoadipyl-CoA + Succinate in the cytosol. 3-oxoadipate CoA-transferase (EC 2.8.3.6), no gene assigned.
Subsystem: Aromatic Compounds Degradation, B Ketoadipate pathway

- CoA + 3-Oxoadipyl-CoA → Acetyl-CoA + Succinyl-CoA in the cytosol. 3-oxoadipyl-CoA thiolase (EC 2.3.1.174), no gene assigned.
Subsystem: Benzoate degradation

- 4-Aminobutanal + H2O + NADP+ → 4-Aminobutanoate + 2 H+ + NADPH in the cytosol. 4-Aminobutyraldehyde:NAD+ oxidoreductase (EC 1.2.1.3), encoded by WP_013887691.1.
Subsystem: Urea cycle and metabolism of amino groups

- N-Acetyl-D-glucosamine 6-phosphate ⇌ N-Acetyl-D-glucosamine 1-phosphate in the cytosol. Phosphoacetylglucosamine mutase (EC 5.4.2.3), encoded by WP_013889171.1.
Subsystem: Aminosugars metabolism

- (S)-2-Acetolactate + H+ → CO2 + R Acetoin in the cytosol. Acetolactate decarboxylase (EC 4.1.1.5), encoded by WP_042378848.1.
Subsystem: Carbohydrate Metabolism

- ATP + CoA + Propionate (n-C3:0) → AMP + Propanoyl-CoA + Diphosphate in the cytosol. Acetyl-CoA synthase (propionate) (EC 6.2.1.17), encoded by WP_013887925.1.
Subsystem: Propanoate metabolism

- CoA + NAD+ + R Acetoin → Acetaldehyde + Acetyl-CoA + H+ + NADH in the cytosol. Acetoin dehydrogenase, no gene assigned.
Subsystem: Alternate Carbon, Butanediol Metabolism

- AMP + Inorganic triphosphate ⇌ ADP + Diphosphate in the cytosol. Adenylate kinase (Inorganic triphosphate) (EC 2.7.4.3), encoded by WP_013889191.1.
- ATP + Ammonium + UTP → ADP + CTP + 2 H+ + Phosphate in the cytosol. CTP synthase  NH3 (EC 6.3.4.2), encoded by WP_013888341.1.
Subsystem: Nucleotide Metabolism

- DAMP + DATP ⇌ 2 DADP in the cytosol. Adenylate kinase (d form), no gene assigned.
- ATP + H+ + Sulfate → Adenosine 5'-phosphosulfate + Diphosphate in the cytosol. Sulfate adenylyltransferase (EC 2.7.7.4), encoded by WP_013887537.1 and WP_042379925.1.
Subsystem: Nucleotides

- 5-amino-1-(5-phospho-D-ribosyl)imidazole + H2O → 4-Amino-5-hydroxymethyl-2-methylpyrimidine + Glycolaldehyde + 0.5 O2 + Phosphate in the cytosol. 4 amino 5 hydroxymethyl 2 methylpyrimidine synthetase, encoded by WP_042379081.1.
Subsystem: Coenzymes and prosthetic groups

- 5-amino-1-(5-phospho-D-ribosyl)imidazole + CO2 ⇌ 5-amino-1-(5-phospho-D-ribosyl)imidazole-4-carboxylate + H+ in the cytosol. Phosphoribosylaminoimidazole carboxylase (EC 4.1.1.21), encoded by (WP_013889068.1 and WP_013889088.1) or (WP_013889087.1 and WP_013889088.1).
Subsystem: IMP Biosynthesis

- 2-Demethylmenaquinone 8 + S-Adenosyl-L-methionine + H+ → S-Adenosyl-L-homocysteine + Menaquinol 8 in the cytosol. S-adenosylmethione:2-demthylmenaquinone methyltransferase (menaquinone 8), encoded by WP_013889254.1.
Subsystem: Ubiquinone Biosynthesis

- Betaine aldehyde + H2O + NADP+ → Glycine betaine + 2 H+ + NADPH in the cytosol. Betaine-aldehyde dehydrogenase (EC 1.2.1.8), encoded by WP_013887428.1 or WP_013888646.1.
Subsystem: Alternate Carbon and Nitrogen source, Amines and Polyamines Metabolism

- Choline + NAD+ → Betaine aldehyde + H+ + NADH in the cytosol. Choline dehydrogenase (EC 1.1.1.1), encoded by WP_013888648.1.
Subsystem: Other Amino Acid Metabolism

- CTP + H+ + H2O → Ammonium + UTP in the cytosol. DCTP deaminase (EC 3.5.4.13), encoded by WP_042380229.1.
Subsystem: Pyrimidine metabolism

- ATP + Deoxyguanosine → ADP + DGMP + H+ in the cytosol. Deoxyguanosine kinase (EC 2.7.1.113, 2.7.1.145, 2.7.1.74), no gene assigned.
- ATP + IDP → ADP + ITP in the cytosol. Nucleoside diphosphate kinase  ATPIDP (EC 2.7.4.6), encoded by WP_013888014.1.
Subsystem: Purine metabolism

- Dihydroneopterin → Glycolaldehyde + 2 Amino 4 hydroxy 6 hydroxymethyl 7 8 dihydropteridine in the cytosol. Dihydroneopterin aldolase, no gene assigned.
- Chorismate + Ammonium → 4-amino-4-deoxychorismate + H2O in the cytosol. PABB (EC 2.6.1.85), no gene assigned.
Subsystem: Folate biosynthesis

- (S)-Dihydroorotate + Menaquinone 6 ⇌ Orotate + Menaquinol 6 in the cytosol. DHORD3 (EC 1.3.3.1), encoded by WP_013888412.1.
Subsystem: UTP/CTP de novo Synthesis

- GTP + 3 H2O → Formate + 2 H+ + Diphosphate + 2 5 Diamino 6 hydroxy 4 5 phosphoribosylamino pyrimidine in the cytosol. GTP cyclohydrolase II, encoded by WP_013888460.1 or WP_013889337.1.
- H+ + H2O + 2 5 Diamino 6 hydroxy 4 5 phosphoribosylamino pyrimidine → 5-Amino-6-(5'-phosphoribosylamino)uracil + Ammonium in the cytosol. Diaminohydroxyphosphoribosylaminopyrimidine deaminase, encoded by WP_042379145.1.
Subsystem: Riboflavin metabolism

- Acetoacetate + Succinyl-CoA → Acetoacetyl-CoA + Succinate in the cytosol. 3-oxoacid CoA-transferase (Succinyl-CoA: acetoacetate) (EC 2.8.3.5), encoded by WP_013887843.1 or (WP_013887842.1 and WP_013887843.1).
- Menaquinone 8 [cytosol] + Succinate [cytosol] + 2 H+ [periplasm] → Fumarate [cytosol] + 2 H+ [cytosol] + Menaquinol 8 [cytosol]. Fumarate reductase / succinate dehydrogenase (irreversible) (periplasmic, membrane potential dissipating), encoded by WP_013889308.1 and WP_013889309.1 and WP_013889310.1.
Subsystem: Central Metabolism

- 5,6,7,8-Tetrahydrofolate + S Aminomethyldihydrolipoylprotein → 5,10-Methylenetetrahydrofolate + Ammonium + Dihydrolipolprotein in the cytosol. Glycine cleavage complex (EC 2.1.2.10), encoded by WP_013887685.1.
Subsystem: One carbon pool by folate

- Glycolate + O2 → Glyoxylate + Hydrogen peroxide in the cytosol. Glycolate oxidase (EC 1.1.3.15), encoded by WP_042380895.1.
- Glyoxylate + H2O + NAD+ → 2 H+ + NADH + Oxalate in the cytosol. Glyoxylate oxidase, encoded by WP_013887428.1 or WP_013887691.1.
Subsystem: Glyoxylate and dicarboxylate metabolism

- D-Glyceraldehyde + H2O + NAD+ → (R)-Glycerate + 2 H+ + NADH in the cytosol. D-Glyceraldehyde dehydrogenase (EC 1.2.1.3), encoded by WP_013887428.1 or WP_013887691.1.
Subsystem: Glycerolipid metabolism

- (R)-S-Lactoylglutathione ⇌ Reduced glutathione + Methylglyoxal in the cytosol. Glyoxalase I; Ni-dependent (EC 4.4.1.5), no gene assigned.
Subsystem: Calvin cycle/Pentose phosphate pathway

- CO2 + H2O ⇌ H+ + Bicarbonate in the cytosol. HCO3 equilibration reaction (EC 4.2.1.1), encoded by WP_013887601.1 (can also be spontaneous).
Subsystem: Butanoate metabolism

- L-Homoserine + NAD+ ⇌ L-Aspartate 4-semialdehyde + H+ + NADH in the cytosol. HSDx (EC 1.1.1.3), encoded by WP_013888796.1.
Subsystem: Glycine, serine, alanine, and threonine metabolism

- Potassium [cytosol] + H+ [extracellular space] → H+ [cytosol] + Potassium [extracellular space]. Potassium transport out via proton antiport, encoded by WP_013889372.1 or WP_013889373.1.
- Nitrite [cytosol] → Nitrite [extracellular space]. Nitrite transport, extracellular, no gene assigned.
Subsystem: Channel-type facilitator

- GTP + H+ + D-Mannose 1-phosphate → GDP-D-mannose + Diphosphate in the cytosol. Mannose 1 phosphate guanylyltransferase (EC 2.7.7.13), encoded by WP_013889072.1.
Subsystem: Fructose and mannose metabolism

- D-Glucose 6-phosphate → 1D-myo-Inositol 1-phosphate in the cytosol. Myo Inositol 1 phosphate synthase (EC 5.5.1.4), encoded by WP_042380960.1.
Subsystem: Inositol phosphate metabolism

- CoA + NAD+ + Propanal ⇌ H+ + NADH + Propanoyl-CoA in the cytosol. Methylmalonate-semialdehyde dehydrogenase (propanol) (EC 1.2.1.87), no gene assigned.
Subsystem: 1 2 Propanediol Catabolism

- Maltoheptaose → Maltooligosyltrehalose in the cytosol. MOTS, encoded by WP_013888194.1.
- H2O + Maltooligosyltrehalose → Maltopentaose + Trehalose in the cytosol. MOTH, encoded by WP_042380337.1.
Subsystem: Sugar Metabolism

- Maltose + Phosphate → D-Glucose + Beta D Glucose 1 phosphate in the cytosol. Maltose phosphorylase (EC 2.4.1.8), encoded by WP_013889311.1.
Subsystem: Starch and sucrose metabolism

- H+ + Nicotinate + 5-Phospho-alpha-D-ribose 1-diphosphate → Nicotinate D-ribonucleotide + Diphosphate in the cytosol. NAPRTase (EC 2.4.2.11), encoded by WP_013887816.1.
Subsystem: Nicotinate and nicotinamide metabolism

- H+ + Ammonia ⇌ Ammonium in the cytosol. Ammomnium proton dissociation, spontaneous (no gene).
Subsystem: Other

- H2O + NMN → Phosphate + N Ribosylnicotinamide C11H15N2O5 in the cytosol. Nicotinamide ribonucleotide phosphohydrolase (EC 3.1.3.5), no gene assigned.
Subsystem: NAD Metabolism

- ATP + H2O → ADP + H+ + Phosphate in the cytosol. Nucleoside-triphosphatase (ATP) (EC 3.6.4.9), encoded by WP_013887484.1 or WP_042379113.1 or WP_042379519.1.
- ATP + H2O → ADP + H+ + Phosphate in the cytosol. ATP maintenance requirement (EC 3.6.1.15, 3.6.1.3, 3.6.1.5), spontaneous (no gene).
Subsystem: Biomass and maintenance functions

- Nitrate + Reduced thioredoxin → H2O + Nitrite + Oxidized thioredoxin in the cytosol. NTRARz, encoded by WP_013887942.1.
Subsystem: Nitrite metabolism

- H+ + Oxalate → CO2 + Formate in the cytosol. Oxalate decarboxylase (EC 4.1.1.2), no gene assigned.
Subsystem: Photorespiration/Glyoxylate Degredation

- Phenylacetic acid [extracellular space] ⇌ Phenylacetic acid [periplasm]. Phenylacetic acid transport via outer membrane porin, no gene assigned.
Subsystem: Aromatic Acid Breakdown

- H+ + Pyruvate + Lipoamide → CO2 + S-Acetyldihydrolipoamide in the cytosol. Pyruvate dehydrogenase (lipoamide) (EC 1.2.4.1), encoded by WP_042380878.1.
- CoA + S-Acetyldihydrolipoamide ⇌ Acetyl-CoA + Dihydrolipoamide in the cytosol. Pyruvate dehydrogenase (dihydrolipoamide) reversible (EC 2.3.1.12), no gene assigned.
Subsystem: Gluconeogenesis

- ATP + Diphosphate → ADP + Inorganic triphosphate in the cytosol. Polyphosphate kinase, encoded by WP_013888981.1.
- ATP + Phosphate → ADP + Diphosphate in the cytosol. Polyphosphate kinase, encoded by WP_013888981.1.
Subsystem: Respiration

- D-4'-Phosphopantothenate + ATP + L-Cysteine → N-((R)-4-Phosphopantothenoyl)-L-cysteine + AMP + H+ + Diphosphate in the cytosol. 4'-Phosphopantothenate:L-cysteine ligase (EC 6.3.2.5), encoded by WP_084767497.1.
Subsystem: CoA Biosynthesis

- Isochorismate + Succinic semialdehyde → 2-Succinyl-6-hydroxy-2,4-cyclohexadiene-1-carboxylate + Pyruvate in the cytosol. SHCHCS, encoded by WP_013889257.1.
- Fe2+ + Sirohydrochlorin 2 → 2 H+ + Siroheme in the cytosol. SHCHF2, encoded by WP_013888609.1.
Subsystem: Cofactor Metabolism

- Pyruvate + L-Serine ⇌ L-Alanine + Hydroxypyruvate in the cytosol. Serine-pyruvate aminotransferase (EC 2.6.1.51), encoded by WP_013888595.1.
Subsystem: Alanine, aspartate and glutamate metabolism

- H+ + NADPH + Succinyl-CoA ⇌ CoA + NADP+ + Succinic semialdehyde in the cytosol. Succinyl-coA reductase (NADPH) (EC 1.2.1.76), encoded by WP_013887757.1.
Subsystem: Oxidoreduction of electron transfer metabolites

- Hydrogen peroxide + Reduced thioredoxin → 2 H2O + Oxidized thioredoxin in the cytosol. Hydrogen peroxide reductase (thioredoxin) (EC 1.11.1.16), encoded by (WP_013889458.1 and WP_042378779.1) or (WP_013889505.1 and WP_042378779.1).
Subsystem: Cofactor and Prosthetic Group Metabolism

- 2-Oxoglutarate + L-Tryptophan ⇌ L-Glutamate + Indolepyruvate in the cytosol. Tryptophan transaminase (EC 2.6.1.27), encoded by WP_013887522.1.
Subsystem: Tryptophan metabolism

- H2O + UDP-N-acetyl-D-glucosamine → N-Acetyl-D-mannosamine + H+ + UDP in the cytosol. UDP-N-acetyl-D-glucosamine 2-epimerase (Hydrolysis) (EC 5.1.3.7), encoded by WP_042380220.1.
Subsystem: Aminosugar metabolism